Quorum sensing - Tessaracoccus sp. T2.5-30
KEGG pathway tez02024
Organism: Tessaracoccus sp. T2.5-30 (Prokaryotes > Bacteria > Actinomycetota > Tessaracoccus)
Genes are placed on KEGG's reference pathway by orthology. The organism may not use every step.
Class: Cellular Processes > Cellular community - prokaryotes

Interactions and regulation (reference wiring, genes placed by orthology):
  Key: -> activation, -| inhibition, => induced expression, =| repressed expression, --- binding, -+- dissociation, ..> indirect effect, -/- lost interaction, ... state change.
  R-THMF is linked to BKM78_09340 [lsrR] (relation type not given)
  BKM78_09340 [lsrR] =| BKM78_01185 [lsrG]; BKM78_09340 [lsrR]

Genes:
  BKM78_01135: anthranilate synthase component I [K01657; EC 4.1.3.27]
  BKM78_12800: 3-deoxy-7-phosphoheptulonate synthase [K01626; EC 2.5.1.54]
  BKM78_09340: hypothetical protein [K11531]
  BKM78_01185: hypothetical protein [K11530; EC 5.3.1.32]
  BKM78_08660: hypothetical protein [K02055]
  BKM78_08670: hypothetical protein [K02053]
  BKM78_08665: ABC transporter permease [K02054]
  BKM78_08675: spermidine/putrescine ABC transporter ATP-binding protein [K02052]
  BKM78_06695: long-chain fatty acid--CoA ligase [K01897; EC 6.2.1.3]
  BKM78_07055: long-chain fatty acid--CoA ligase [K01897; EC 6.2.1.3]
  BKM78_09610: riboflavin biosynthesis protein RibD [K11752; EC 3.5.4.26, 1.1.1.193]
  BKM78_01545: ABC transporter substrate-binding protein [K02035]
  BKM78_02985: ABC transporter substrate-binding protein [K02035]
  BKM78_01540: ABC transporter permease [K02033]
  BKM78_02980: ABC transporter permease [K02033]
  BKM78_09955: ABC transporter permease [K02033]
  BKM78_13820: ABC transporter permease [K02033]
  BKM78_01535: peptide ABC transporter permease [K02034]
  BKM78_02975: ABC transporter permease [K02034]
  BKM78_09960: ABC transporter [K02031]
  BKM78_13825: ABC transporter [K02031]
  BKM78_01530: ABC transporter ATP-binding protein [K02031]
  BKM78_02970: ABC transporter ATP-binding protein [K02031]
  BKM78_04210: glutathione ABC transporter ATP-binding protein [K02031]
  BKM78_09965: ABC transporter ATP-binding protein [K02032]
  BKM78_13830: ABC transporter ATP-binding protein [K02032]
  BKM78_08040: membrane protein insertase YidC [K03217]
  BKM78_11955: preprotein translocase subunit SecE [K03073]
  BKM78_13200: preprotein translocase subunit SecG [K03075]
  BKM78_12235: preprotein translocase subunit SecY [K03076]
  BKM78_00995: preprotein translocase subunit YajC [K03210]
  BKM78_00150: preprotein translocase subunit SecA [K03070; EC 7.4.2.8]
  BKM78_03240: signal recognition particle-docking protein FtsY [K03110]
  BKM78_03205: signal recognition particle protein [K03106; EC 3.6.5.4]
  BKM78_08595: hypothetical protein
  BKM78_09950: ABC transporter substrate-binding protein
  BKM78_14475: hypothetical protein
